One subsystem of EMBL GEMs Legionella clemsonensis CDC D5610, a genome-scale metabolic model of Legionella clemsonensis CDC D5610: 102 reactions and 39 genes.
The model file names no subsystems; reactions are grouped by the subsystem or pathway that their identifiers have in BiGG, VMH, KEGG or MetaCyc, so a group may be only a fragment of its pathway.

1. (R)-Propane-1,2-diol facilitated transport (periplasm)
   (R)-Propane-1,2-diol [periplasm] ⇌ (R)-Propane-1,2-diol [cytosol]

2. 3,4DHBZ1t LPAREN pp RPAREN
   H+ [periplasm] + 3,4-Dihydroxybenzoate [periplasm] ⇌ H+ [cytosol] + 3,4-Dihydroxybenzoate [cytosol]
   Genes: WP_094091005.1

3. 4-hydroxybenzoaldehyde transport in via proton symport  (periplasm)
   H+ [periplasm] + 4-Hydroxybenzaldehyde [periplasm] → H+ [cytosol] + 4-Hydroxybenzaldehyde [cytosol]

4. Acetate reversible transport via proton symport (periplasm)
   Acetate [periplasm] + H+ [periplasm] ⇌ Acetate [cytosol] + H+ [cytosol]

5. Adenine transport via proton symport (reversible) (periplasm)
   Adenine [periplasm] + H+ [periplasm] ⇌ Adenine [cytosol] + H+ [cytosol]
   Genes: WP_094092093.1

6. L-arabinose transport via proton symport (periplasm)
   L-Arabinose [periplasm] + H+ [periplasm] ⇌ L-Arabinose [cytosol] + H+ [cytosol]
   Genes: WP_094090844.1 or WP_094091011.1

7. L-arginine transport out via proton antiport (cytoplasm to periplasm)
   L-Arginine [cytosol] + H+ [periplasm] → H+ [cytosol] + L-Arginine [periplasm]
   Genes: WP_094092143.1

8. Arsenite transporter via sodium antiport (periplasm)
   Arsenite [cytosol] + Sodium [periplasm] → Sodium [cytosol] + Arsenite [periplasm]

9. Arsenate reversible transport via symport (periplasm)
   H+ [periplasm] + Arsenate [periplasm] ⇌ Arsenate [cytosol] + H+ [cytosol]
   Genes: WP_094092193.1

10. L-asparate transport via proton symport (3 H) (periplasm)
   L-Aspartate [periplasm] + 3 H+ [periplasm] → L-Aspartate [cytosol] + 3 H+ [cytosol]

11. Benzaldehyde transport in via proton symport (periplasm)
   H+ [periplasm] + Benzaldehyde [periplasm] → H+ [cytosol] + Benzaldehyde [cytosol]

12. Benzoate transport in via proton symport (periplasm)
   H+ [periplasm] + Benzoate [periplasm] → H+ [cytosol] + Benzoate [cytosol]

13. Cadmium (Cd+2) transport out via proton antiport (periplasm)
   Cadmium [cytosol] + H+ [periplasm] + Potassium [periplasm] → H+ [cytosol] + Potassium [cytosol] + Cadmium [periplasm]
   Genes: (WP_014843648.1 and WP_027219595.1 and WP_042755009.1 and WP_094091705.1) or (WP_027219594.1 and WP_027265445.1 and WP_094091705.1 and WP_094092168.1)

14. L-Cysteinylglycine (Cys-Gly) transport via ABC system (periplasm)
   ATP [cytosol] + H2O [cytosol] + Cys-Gly [periplasm] → ADP [cytosol] + Cys-Gly [cytosol] + H+ [cytosol] + Phosphate [cytosol]

15. CO2 transporter via diffusion (periplasm)
   CO2 [periplasm] ⇌ CO2 [cytosol]
   Genes: none (spontaneous)

16. Cobalt transport out via proton antiporter (periplasm)
   Co2+ [cytosol] + H+ [periplasm] + Potassium [periplasm] → H+ [cytosol] + Potassium [cytosol] + Co2+ [periplasm]
   Genes: (WP_014843648.1 and WP_027219595.1 and WP_042755009.1 and WP_094091705.1) or (WP_027219594.1 and WP_027265445.1 and WP_094091705.1 and WP_094092168.1)

17. L-carnitine transport via ABC system (periplasm)
   ATP [cytosol] + H2O [cytosol] + L-Carnitine [periplasm] → ADP [cytosol] + L-Carnitine [cytosol] + H+ [cytosol] + Phosphate [cytosol]

18. L-carnitine outward transport (H+ antiport)
   L-Carnitine [periplasm] + H+ [periplasm] ⇌ L-Carnitine [cytosol] + H+ [cytosol]
   Genes: WP_094090458.1

19. D-carnitine transport via ABC system (periplasm)
   ATP [cytosol] + H2O [cytosol] + D-Carnitine [periplasm] → ADP [cytosol] + D-Carnitine [cytosol] + H+ [cytosol] + Phosphate [cytosol]

20. D-carnitine outward transport (H+ antiport)
   D-Carnitine [periplasm] + H+ [periplasm] ⇌ D-Carnitine [cytosol] + H+ [cytosol]
   Genes: WP_094090458.1

21. D-alanine transport in via proton symport (periplasm)
   D-Alanine [periplasm] + H+ [periplasm] → D-Alanine [cytosol] + H+ [cytosol]

22. Ethanol reversible transport via diffusion (periplasm)
   Ethanol [periplasm] ⇌ Ethanol [cytosol]
   Genes: none (spontaneous)

23. Fatty-acid--CoA ligase (isobutanoate transport via vectoral Co-A coupling)
   ATP [cytosol] + CoA [cytosol] + H+ [periplasm] + Isobutyrate [periplasm] → AMP [cytosol] + H+ [cytosol] + Diphosphate [cytosol] + Isobutyryl-CoA [cytosol]

24. Fatty-acid--CoA ligase (butanoate transport via vectoral Co-A coupling)
   ATP [cytosol] + CoA [cytosol] + Butyrate (n-C4:0) [periplasm] + H+ [periplasm] → AMP [cytosol] + Butanoyl-CoA [cytosol] + H+ [cytosol] + Diphosphate [cytosol]

25. Iron (III) transport via ABC system (GTP) (periplasm)
   GTP [cytosol] + H2O [cytosol] + Fe3+ [periplasm] → Fe3+ [cytosol] + GDP [cytosol] + H+ [cytosol] + Phosphate [cytosol]
   Genes: WP_094092215.1

26. Formate transport via diffusion (cytoplasm to periplasm)
   Formate [cytosol] → Formate [periplasm]

27. Sn-glycerol-3-phosphocholine transport via ABC system (periplasm)
   ATP [cytosol] + H2O [cytosol] + Sn-Glycero-3-phosphocholine [periplasm] → ADP [cytosol] + Sn-Glycero-3-phosphocholine [cytosol] + H+ [cytosol] + Phosphate [cytosol]
   Genes: WP_094091087.1 and WP_094091088.1 and WP_094091089.1 and WP_094091343.1

28. Sn-glycerol-3-phosphoethanolamine transport via ABC system (periplasm)
   ATP [cytosol] + H2O [cytosol] + Sn-Glycero-3-phosphoethanolamine [periplasm] → ADP [cytosol] + Sn-Glycero-3-phosphoethanolamine [cytosol] + H+ [cytosol] + Phosphate [cytosol]
   Genes: WP_094091087.1 and WP_094091088.1 and WP_094091089.1 and WP_094091343.1

29. Sn-glycerol-3-phosphoglycerol transport via ABC system (periplasm)
   ATP [cytosol] + H2O [cytosol] + Glycerophosphoglycerol [periplasm] → ADP [cytosol] + Glycerophosphoglycerol [cytosol] + H+ [cytosol] + Phosphate [cytosol]
   Genes: WP_094091087.1 and WP_094091088.1 and WP_094091089.1 and WP_094091343.1

30. Sn-glycerol-3-phosphoethanolamine transport via ABC system (periplasm)
   ATP [cytosol] + H2O [cytosol] + Sn-Glycero-3-phospho-1-inositol [periplasm] → ADP [cytosol] + Sn-Glycero-3-phospho-1-inositol [cytosol] + H+ [cytosol] + Phosphate [cytosol]
   Genes: WP_094091087.1 and WP_094091088.1 and WP_094091089.1 and WP_094091343.1

31. Sn-glycerol-3-phosphoserine transport via ABC system (periplasm)
   ATP [cytosol] + H2O [cytosol] + Glycerophosphoserine [periplasm] → ADP [cytosol] + Glycerophosphoserine [cytosol] + H+ [cytosol] + Phosphate [cytosol]
   Genes: WP_094091087.1 and WP_094091088.1 and WP_094091089.1 and WP_094091343.1

32. D-galactose transport in via proton symport (periplasm)
   D-Galactose [periplasm] + H+ [periplasm] → D-Galactose [cytosol] + H+ [cytosol]
   Genes: WP_094091011.1

33. D-galacturonate transport via proton symport, reversible (periplasm)
   D-Galacturonate [periplasm] + H+ [periplasm] ⇌ D-Galacturonate [cytosol] + H+ [cytosol]

34. D-glucose transport in via proton symport (periplasm)
   D-Glucose [periplasm] + H+ [periplasm] → D-Glucose [cytosol] + H+ [cytosol]
   Genes: WP_094091011.1

35. 4-aminobutyrate/glutamate antiport (periplasm)
   4-Aminobutanoate [cytosol] + L-Glutamate [periplasm] ⇌ L-Glutamate [cytosol] + 4-Aminobutanoate [periplasm]
   Genes: WP_094090002.1

36. Sn-Glycerol 2-phosphate transport via ABC system (periplasm)
   ATP [cytosol] + H2O [cytosol] + Glycerol 2-phosphate [periplasm] → ADP [cytosol] + Glycerol 2-phosphate [cytosol] + H+ [cytosol] + Phosphate [cytosol]
   Genes: WP_094091087.1 and WP_094091088.1 and WP_094091089.1 and WP_094091343.1

37. Sn-Glycerol 3-phosphate transport via ABC system (periplasm), EC 3.6.3.20
   ATP [cytosol] + H2O [cytosol] + Glycerol 3-phosphate [periplasm] → ADP [cytosol] + Glycerol 3-phosphate [cytosol] + H+ [cytosol] + Phosphate [cytosol]
   Genes: WP_094091087.1 and WP_094091088.1 and WP_094091089.1 and WP_094091343.1

38. D-glycerate transport via proton symport, reversible (periplasm)
   (R)-Glycerate [periplasm] + H+ [periplasm] ⇌ (R)-Glycerate [cytosol] + H+ [cytosol]
   Genes: WP_094092289.1

39. Glycolate transport via proton symport, reversible (periplasm)
   Glycolate [periplasm] + H+ [periplasm] ⇌ Glycolate [cytosol] + H+ [cytosol]

40. Glycerol transport via channel (periplasm)
   Glycerol [cytosol] ⇌ Glycerol [periplasm]
   Genes: none (spontaneous)

41. Glutathione export via ABC system (cytoplasm to periplasm)
   ATP [cytosol] + Reduced glutathione [cytosol] + H2O [cytosol] → ADP [cytosol] + H+ [cytosol] + Phosphate [cytosol] + Reduced glutathione [periplasm]
   Genes: WP_094090950.1

42. Guanine transport in via proton symport (periplasm)
   Guanine [periplasm] + H+ [periplasm] → Guanine [cytosol] + H+ [cytosol]

43. H2O transport via diffusion (periplasm)
   H2O [periplasm] ⇌ H2O [cytosol]
   Genes: WP_094091555.1 (can also be spontaneous)

44. Hydrogen transport diffusion (periplasm)
   H2 [periplasm] ⇌ H2 [cytosol]
   Genes: none (spontaneous)

45. Hypoxanthine transport in via proton symport (periplasm)
   H+ [periplasm] + Hypoxanthine [periplasm] → H+ [cytosol] + Hypoxanthine [cytosol]

46. L-isoleucine reversible transport via proton symport (periplasm)
   H+ [periplasm] + L-Isoleucine [periplasm] ⇌ H+ [cytosol] + L-Isoleucine [cytosol]

47. KDO(2)-lipid IV A transport via ABC system (periplasm)
   ATP [cytosol] + H2O [cytosol] + KDO(2)-lipid IV(A) [cytosol] → ADP [cytosol] + H+ [cytosol] + Phosphate [cytosol] + KDO(2)-lipid IV(A) [periplasm]
   Genes: WP_094091918.1 or WP_094092339.1

48. L-leucine reversible transport via proton symport (periplasm)
   H+ [periplasm] + L-Leucine [periplasm] ⇌ H+ [cytosol] + L-Leucine [cytosol]

49. L-lysine transport out via proton antiport (cytoplasm to periplasm)
   L-Lysine [cytosol] + H+ [periplasm] → H+ [cytosol] + L-Lysine [periplasm]
   Genes: WP_094092143.1

50. Methanol reversible transport via diffusion (periplasm)
   Methanol [periplasm] ⇌ Methanol [cytosol]
   Genes: none (spontaneous)

51. Nickel transport out via antiport (periplasm)
   Nickel [cytosol] + H+ [periplasm] + Potassium [periplasm] → H+ [cytosol] + Potassium [cytosol] + Nickel [periplasm]
   Genes: (WP_014843648.1 and WP_027219595.1 and WP_042755009.1 and WP_094091705.1) or (WP_027219594.1 and WP_027265445.1 and WP_094091705.1 and WP_094092168.1)

52. Phosphatidate transport via ABC system (n-C12:0, periplasm)
   ATP [cytosol] + H2O [cytosol] + 1,2-didodecanoyl-sn-glycerol 3-phosphate [cytosol] → ADP [cytosol] + H+ [cytosol] + Phosphate [cytosol] + 1,2-didodecanoyl-sn-glycerol 3-phosphate [periplasm]
   Genes: WP_094091918.1 or WP_094092339.1

53. Phosphatidate transport via ABC system (n-C14:0, periplasm)
   ATP [cytosol] + H2O [cytosol] + 1,2-ditetradecanoyl-sn-glycerol 3-phosphate [cytosol] → ADP [cytosol] + H+ [cytosol] + Phosphate [cytosol] + 1,2-ditetradecanoyl-sn-glycerol 3-phosphate [periplasm]
   Genes: WP_094091918.1 or WP_094092339.1

54. Phosphatidate transport via ABC system (n-C14:1, periplasm)
   ATP [cytosol] + H2O [cytosol] + 1,2-ditetradec-7-enoyl-sn-glycerol 3-phosphate [cytosol] → ADP [cytosol] + H+ [cytosol] + Phosphate [cytosol] + 1,2-ditetradec-7-enoyl-sn-glycerol 3-phosphate [periplasm]
   Genes: WP_094091918.1 or WP_094092339.1

55. Phosphatidate transport via ABC system (n-C16:0, periplasm)
   ATP [cytosol] + H2O [cytosol] + 1,2-dihexadecanoyl-sn-glycerol 3-phosphate [cytosol] → ADP [cytosol] + H+ [cytosol] + Phosphate [cytosol] + 1,2-dihexadecanoyl-sn-glycerol 3-phosphate [periplasm]
   Genes: WP_094091918.1 or WP_094092339.1

56. Phosphatidate transport via ABC system (n-C16:1, periplasm)
   ATP [cytosol] + H2O [cytosol] + 1,2-dihexadec-9-enoyl-sn-glycerol 3-phosphate [cytosol] → ADP [cytosol] + H+ [cytosol] + Phosphate [cytosol] + 1,2-dihexadec-9-enoyl-sn-glycerol 3-phosphate [periplasm]
   Genes: WP_094091918.1 or WP_094092339.1

57. Phosphatidate transport via ABC system (n-C18:0, periplasm)
   ATP [cytosol] + H2O [cytosol] + 1,2-dioctadecanoyl-sn-glycerol 3-phosphate [cytosol] → ADP [cytosol] + H+ [cytosol] + Phosphate [cytosol] + 1,2-dioctadecanoyl-sn-glycerol 3-phosphate [periplasm]
   Genes: WP_094091918.1 or WP_094092339.1

58. Phosphatidate transport via ABC system (n-C18:1, periplasm)
   ATP [cytosol] + H2O [cytosol] + 1,2-dioctadec-11-enoyl-sn-glycerol 3-phosphate [cytosol] → ADP [cytosol] + H+ [cytosol] + Phosphate [cytosol] + 1,2-dioctadec-11-enoyl-sn-glycerol 3-phosphate [periplasm]
   Genes: WP_094091918.1 or WP_094092339.1

59. Phenylacetaldehyde reversible transport via proton symport (periplasm)
   H+ [periplasm] + Phenylacetaldehyde [periplasm] ⇌ H+ [cytosol] + Phenylacetaldehyde [cytosol]

60. Phosphatidylethanolamine transport via ABC system (n-C12:0, periplasm)
   ATP [cytosol] + H2O [cytosol] + Phosphatidylethanolamine (didodecanoyl, n-C12:0) [cytosol] → ADP [cytosol] + H+ [cytosol] + Phosphate [cytosol] + Phosphatidylethanolamine (didodecanoyl, n-C12:0) [periplasm]
   Genes: WP_094091918.1 or WP_094092339.1

61. Phosphatidylethanolamine transport via ABC system (n-C14:0, periplasm)
   ATP [cytosol] + H2O [cytosol] + Phosphatidylethanolamine (ditetradecanoyl, n-C14:0) [cytosol] → ADP [cytosol] + H+ [cytosol] + Phosphate [cytosol] + Phosphatidylethanolamine (ditetradecanoyl, n-C14:0) [periplasm]
   Genes: WP_094091918.1 or WP_094092339.1

62. Phosphatidylethanolamine transport via ABC system (n-C14:1, periplasm)
   ATP [cytosol] + H2O [cytosol] + Phosphatidylethanolamine (ditetradec-7-enoyl, n-C14:1) [cytosol] → ADP [cytosol] + H+ [cytosol] + Phosphate [cytosol] + Phosphatidylethanolamine (ditetradec-7-enoyl, n-C14:1) [periplasm]
   Genes: WP_094091918.1 or WP_094092339.1

63. Phosphatidylethanolamine transport via ABC system (n-C16:0, periplasm)
   ATP [cytosol] + H2O [cytosol] + Phosphatidylethanolamine (dihexadecanoyl, n-C16:0) [cytosol] → ADP [cytosol] + H+ [cytosol] + Phosphate [cytosol] + Phosphatidylethanolamine (dihexadecanoyl, n-C16:0) [periplasm]
   Genes: WP_094091918.1 or WP_094092339.1

64. Phosphatidylethanolamine transport via ABC system (n-C16:1, periplasm)
   ATP [cytosol] + H2O [cytosol] + Phosphatidylethanolamine (dihexadec-9enoyl, n-C16:1) [cytosol] → ADP [cytosol] + H+ [cytosol] + Phosphate [cytosol] + Phosphatidylethanolamine (dihexadec-9enoyl, n-C16:1) [periplasm]
   Genes: WP_094091918.1 or WP_094092339.1

65. Phosphatidylethanolamine transport via ABC system (n-C18:0, periplasm)
   ATP [cytosol] + H2O [cytosol] + Phosphatidylethanolamine (dioctadecanoyl, n-C18:0) [cytosol] → ADP [cytosol] + H+ [cytosol] + Phosphate [cytosol] + Phosphatidylethanolamine (dioctadecanoyl, n-C18:0) [periplasm]
   Genes: WP_094091918.1 or WP_094092339.1

66. Phosphatidylethanolamine transport via ABC system (n-C18:1, periplasm)
   ATP [cytosol] + H2O [cytosol] + Phosphatidylethanolamine (dioctadec-11-enoyl, n-C18:1) [cytosol] → ADP [cytosol] + H+ [cytosol] + Phosphate [cytosol] + Phosphatidylethanolamine (dioctadec-11-enoyl, n-C18:1) [periplasm]
   Genes: WP_094091918.1 or WP_094092339.1

67. Phosphatidylglycerol transport via ABC system (n-C12:0, periplasm)
   ATP [cytosol] + H2O [cytosol] + Phosphatidylglycerol (didodecanoyl, n-C12:0) [cytosol] → ADP [cytosol] + H+ [cytosol] + Phosphate [cytosol] + Phosphatidylglycerol (didodecanoyl, n-C12:0) [periplasm]
   Genes: WP_094091918.1 or WP_094092339.1

68. Phosphatidylglycerol transport via ABC system (n-C14:0, periplasm)
   ATP [cytosol] + H2O [cytosol] + Phosphatidylglycerol (ditetradecanoyl, n-C14:0) [cytosol] → ADP [cytosol] + H+ [cytosol] + Phosphate [cytosol] + Phosphatidylglycerol (ditetradecanoyl, n-C14:0) [periplasm]
   Genes: WP_094091918.1 or WP_094092339.1

69. Phosphatidylglycerol transport via ABC system (n-C14:1, periplasm)
   ATP [cytosol] + H2O [cytosol] + Phosphatidylglycerol (ditetradec-7-enoyl, n-C14:1) [cytosol] → ADP [cytosol] + H+ [cytosol] + Phosphate [cytosol] + Phosphatidylglycerol (ditetradec-7-enoyl, n-C14:1) [periplasm]
   Genes: WP_094091918.1 or WP_094092339.1

70. Phosphatidylglycerol transport via ABC system (n-C16:0, periplasm)
   ATP [cytosol] + H2O [cytosol] + Phosphatidylglycerol (dihexadecanoyl, n-C16:0) [cytosol] → ADP [cytosol] + H+ [cytosol] + Phosphate [cytosol] + Phosphatidylglycerol (dihexadecanoyl, n-C16:0) [periplasm]
   Genes: WP_094091918.1 or WP_094092339.1

71. Phosphatidylglycerol transport via ABC system (n-C16:1, periplasm)
   ATP [cytosol] + H2O [cytosol] + Phosphatidylglycerol (dihexadec-9-enoyl, n-C16:1) [cytosol] → ADP [cytosol] + H+ [cytosol] + Phosphate [cytosol] + Phosphatidylglycerol (dihexadec-9-enoyl, n-C16:1) [periplasm]
   Genes: WP_094091918.1 or WP_094092339.1

72. Phosphatidylglycerol transport via ABC system (n-C18:0, periplasm)
   ATP [cytosol] + H2O [cytosol] + Phosphatidylglycerol (dioctadecanoyl, n-C18:0) [cytosol] → ADP [cytosol] + H+ [cytosol] + Phosphate [cytosol] + Phosphatidylglycerol (dioctadecanoyl, n-C18:0) [periplasm]
   Genes: WP_094091918.1 or WP_094092339.1

73. Phosphatidylglycerol transport via ABC system (n-C18:1, periplasm)
   ATP [cytosol] + H2O [cytosol] + Phosphatidylglycerol (dioctadec-11-enoyl, n-C18:1) [cytosol] → ADP [cytosol] + H+ [cytosol] + Phosphate [cytosol] + Phosphatidylglycerol (dioctadec-11-enoyl, n-C18:1) [periplasm]
   Genes: WP_094091918.1 or WP_094092339.1

74. Phosphatidylglycerophosphate transport via ABC system (n-C12:0, periplasm)
   ATP [cytosol] + H2O [cytosol] + Phosphatidylglycerophosphate (didodecanoyl, n-C12:0) [cytosol] → ADP [cytosol] + H+ [cytosol] + Phosphate [cytosol] + Phosphatidylglycerophosphate (didodecanoyl, n-C12:0) [periplasm]
   Genes: WP_094091918.1 or WP_094092339.1

75. Phosphatidylglycerophosphate transport via ABC system (n-C14:0, periplasm)
   ATP [cytosol] + H2O [cytosol] + Phosphatidylglycerophosphate (ditetradecanoyl, n-C14:0) [cytosol] → ADP [cytosol] + H+ [cytosol] + Phosphate [cytosol] + Phosphatidylglycerophosphate (ditetradecanoyl, n-C14:0) [periplasm]
   Genes: WP_094091918.1 or WP_094092339.1

76. Phosphatidylglycerophosphate transport via ABC system (n-C14:1, periplasm)
   ATP [cytosol] + H2O [cytosol] + Phosphatidylglycerophosphate (ditetradec-7-enoyl, n-C14:1) [cytosol] → ADP [cytosol] + H+ [cytosol] + Phosphate [cytosol] + Phosphatidylglycerophosphate (ditetradec-7-enoyl, n-C14:1) [periplasm]
   Genes: WP_094091918.1 or WP_094092339.1

77. Phosphatidylglycerophosphate transport via ABC system (n-C16:0, periplasm)
   ATP [cytosol] + H2O [cytosol] + Phosphatidylglycerophosphate (dihexadecanoyl, n-C16:0) [cytosol] → ADP [cytosol] + H+ [cytosol] + Phosphate [cytosol] + Phosphatidylglycerophosphate (dihexadecanoyl, n-C16:0) [periplasm]
   Genes: WP_094091918.1 or WP_094092339.1

78. Phosphatidylglycerophosphate transport via ABC system (n-C16:1, periplasm)
   ATP [cytosol] + H2O [cytosol] + Phosphatidylglycerophosphate (dihexadec-9-enoyl, n-C16:1) [cytosol] → ADP [cytosol] + H+ [cytosol] + Phosphate [cytosol] + Phosphatidylglycerophosphate (dihexadec-9-enoyl, n-C16:1) [periplasm]
   Genes: WP_094091918.1 or WP_094092339.1

79. Phosphatidylglycerophosphate transport via ABC system (n-C18:0, periplasm)
   ATP [cytosol] + H2O [cytosol] + Phosphatidylglycerophosphate (dioctadecanoyl, n-C18:0) [cytosol] → ADP [cytosol] + H+ [cytosol] + Phosphate [cytosol] + Phosphatidylglycerophosphate (dioctadecanoyl, n-C18:0) [periplasm]
   Genes: WP_094091918.1 or WP_094092339.1

80. Phosphatidylglycerophosphate transport via ABC system (n-C18:1, periplasm)
   ATP [cytosol] + H2O [cytosol] + Phosphatidylglycerophosphate (dioctadec-11-enoyl, n-C18:1) [cytosol] → ADP [cytosol] + H+ [cytosol] + Phosphate [cytosol] + Phosphatidylglycerophosphate (dioctadec-11-enoyl, n-C18:1) [periplasm]
   Genes: WP_094091918.1 or WP_094092339.1

81. H+/Propionate symporter (periplasm)
   H+ [periplasm] + Propionate (n-C3:0) [periplasm] → H+ [cytosol] + Propionate (n-C3:0) [cytosol]

82. L-Prolinylglycine (Pro-Gly) transport via ABC system (periplasm)
   ATP [cytosol] + H2O [cytosol] + L-Prolinylglycine [periplasm] → ADP [cytosol] + H+ [cytosol] + Phosphate [cytosol] + L-Prolinylglycine [cytosol]

83. L-proline reversible transport via proton symport (periplasm)
   H+ [periplasm] + L-Proline [periplasm] ⇌ H+ [cytosol] + L-Proline [cytosol]
   Genes: WP_094090458.1

84. Na+/Proline-L symporter (periplasm)
   Sodium [periplasm] + L-Proline [periplasm] → Sodium [cytosol] + L-Proline [cytosol]

85. Putrescine transport via ABC system (periplasm), EC 3.6.3.31
   ATP [cytosol] + H2O [cytosol] + Putrescine [periplasm] → ADP [cytosol] + H+ [cytosol] + Phosphate [cytosol] + Putrescine [cytosol]
   Genes: WP_094091222.1 and WP_094091223.1 and WP_094091224.1 and WP_094092322.1

86. Pyruvate reversible transport via proton symport (periplasm)
   H+ [periplasm] + Pyruvate [periplasm] ⇌ H+ [cytosol] + Pyruvate [cytosol]

87. Salmochelin S4 transport via ABC system periplasm
   ATP [cytosol] + H2O [cytosol] + Salmochelin-S4 [cytosol] → ADP [cytosol] + H+ [cytosol] + Phosphate [cytosol] + Salmochelin-S4 [periplasm]
   Genes: WP_094091207.1

88. L-serine reversible transport via proton symport (periplasm)
   H+ [periplasm] + L-Serine [periplasm] ⇌ H+ [cytosol] + L-Serine [cytosol]
   Genes: WP_094091026.1

89. Spermidine transport via ABC system (periplasm), EC 3.6.3.31
   ATP [cytosol] + H2O [cytosol] + Spermidine [periplasm] → ADP [cytosol] + H+ [cytosol] + Phosphate [cytosol] + Spermidine [cytosol]
   Genes: WP_094091222.1 and WP_094091223.1 and WP_094091224.1 and WP_094092322.1

90. Toluene transport via diffusion
   Toluene [periplasm] ⇌ Toluene [cytosol]

91. L-tyrosine reversible transport via proton symport (periplasm)
   H+ [periplasm] + L-Tyrosine [periplasm] ⇌ H+ [cytosol] + L-Tyrosine [cytosol]
   Genes: WP_094090127.1

92. UHBZ1t LPAREN pp RPAREN
   H+ [periplasm] + 4-Hydroxybenzoate [periplasm] ⇌ 4-Hydroxybenzoate [cytosol] + H+ [cytosol]
   Genes: WP_094091005.1

93. L-valine reversible transport via proton symport (periplasm)
   H+ [periplasm] + L-Valine [periplasm] ⇌ H+ [cytosol] + L-Valine [cytosol]

94. Zinc transport out via antiport (periplasm)
   Zinc [cytosol] + H+ [periplasm] + Potassium [periplasm] → H+ [cytosol] + Potassium [cytosol] + Zinc [periplasm]
   Genes: (WP_014843648.1 and WP_027219595.1 and WP_042755009.1 and WP_094091705.1) or (WP_027219594.1 and WP_027265445.1 and WP_094091705.1 and WP_094092168.1)

95. L-cysteine uptake via ABC system (periplasm), EC 3.6.3.21
   ATP [cytosol] + H2O [cytosol] + L-Cysteine [periplasm] → ADP [cytosol] + L-Cysteine [cytosol] + H+ [cytosol] + Phosphate [cytosol]

96. L-cysteine export via facilitated transport
   L-Cysteine [cytosol] → L-Cysteine [periplasm]
   Genes: WP_094090945.1

97. D-arabinose transport via proton symport (periplasm)
   H+ [periplasm] + D Arabinose [periplasm] → H+ [cytosol] + D Arabinose [cytosol]
   Genes: WP_094090844.1 or WP_094091011.1 or WP_094091518.1

98. D-arabinose transport via proton antiport (periplasm)
   H+ [periplasm] + D Arabinose [cytosol] → H+ [cytosol] + D Arabinose [periplasm]

99. Iron (II) transport via ABC system (GTP) (periplasm)
   GTP [cytosol] + H2O [cytosol] + Fe2+ [periplasm] → Fe2+ [cytosol] + GDP [cytosol] + H+ [cytosol] + Phosphate [cytosol]
   Genes: WP_094092215.1

100. Iron(II) transport out via antiport (periplasm)
   Fe2+ [cytosol] + H+ [periplasm] + Potassium [periplasm] → H+ [cytosol] + Potassium [cytosol] + Fe2+ [periplasm]
   Genes: (WP_014843648.1 and WP_027219595.1 and WP_042755009.1 and WP_094091705.1) or (WP_027219594.1 and WP_027265445.1 and WP_094091705.1 and WP_094092168.1)

101. Indole transport via proton symport, irreversible (periplasm)
   H+ [cytosol] + Indole [cytosol] → H+ [periplasm] + Indole [periplasm]
   Genes: WP_094091662.1 or WP_094092269.1 or (WP_094090525.1 and WP_094092269.1) or (WP_094090525.1 and WP_094091550.1 and WP_094092269.1) or (WP_094090731.1 and WP_094091550.1 and WP_094092269.1)

102. Indole transport via proton symport, reversible (periplasm)
   H+ [periplasm] + Indole [periplasm] ⇌ H+ [cytosol] + Indole [cytosol]

Subsystem: Transport, Inner Membrane